A KEGG organism pathway
Organism: Tardiphaga robiniae (Prokaryotes > Bacteria > Alphaproteobacteria > Tardiphaga)
Genes are placed on KEGG's reference pathway by orthology. The organism may not use every step.

Reactions:
  Malonyl-CoA + Acyl-carrier protein => Malonyl-[acyl-carrier protein]. Malonyl-CoA + Acyl-carrier protein <=> CoA + Malonyl-[acyl-carrier protein] (R01626, EC 2.3.1.39). Catalysed by [acyl-carrier-protein] S-malonyltransferase: HB776_17730, fabD (HB776_10330).
  Apo-[acyl-carrier protein] => Acyl-carrier protein. CoA + Apo-[acyl-carrier protein] <=> Adenosine 3',5'-bisphosphate + Acyl-carrier protein (R01625, EC 2.7.8.7). Catalysed by holo-[acyl-carrier protein] synthase: HB776_11115.

Other genes on the map:
  HB776_10320: acyl carrier protein [K02078]

This pathway is Mycolic acid biosynthesis - Tardiphaga robiniae.
KEGG pathway trb00074
Class: Metabolism > Lipid metabolism
